Organism: Zea mays
Source: MapMan bin assignment (PLAZA 5.0)

Atypical quiescin sulfhydryl oxidase (1):
LOC606424

MapMan bin: Protein modification > cysteine disulfide formation > apoplast
Identifier: 18.12.4
Parent bin: Protein modification > cysteine disulfide formation
Child terms with annotated genes: Protein modification > cysteine disulfide formation > apoplast > atypical quiescin sulfhydryl oxidase (QSOX) (1)
